Protein lipoylation via endogenous pathway in Streptomyces monashensis

Class: Protein modification. Proteins placed by automatic annotation (unreviewed entries).

Sub-pathway: protein N(6)-(lipoyl)lysine from octanoyl-[acyl-carrier-protein]
Step 1 of 2: lipoyl(octanoyl) transferase (EC 2.3.1.181). Genes: lipB (BIV23_21260, A0A1S2QBB3)
  octanoyl-[ACP] + L-lysyl-[protein] = N(6)-octanoyl-L-lysyl-[protein] + holo-[ACP] + H(+) [RHEA:17665]
Step 2 of 2: lipoyl synthase (EC 2.8.1.8). Genes: lipA (BIV23_21265, A0A1S2QBE1)
  [[Fe-S] cluster scaffold protein carrying a second [4Fe-4S](2+) cluster] + N(6)-octanoyl-L-lysyl-[protein] + 2 oxidized [2Fe-2S]-[ferredoxin] + 2 S-adenosyl-L-methionine + 4 H(+) = [[Fe-S] cluster scaffold protein] + N(6)-[(R)-dihydrolipoyl]-L-lysyl-[protein] + 4 Fe(3+) + 2 hydrogen sulfide + 2 5'-deoxyadenosine + 2 L-methionine + 2 reduced [2Fe-2S]-[ferredoxin] [RHEA:16585]
